Nutrient uptake > metal homeostasis > iron > regulation > IRT1-ubiquitin ligase (IDF1)
Magnolia biondii, MapMan bin assignment (PLAZA 5.0)

Identifier: 25.4.2.1.3
Parent bin: Nutrient uptake > metal homeostasis > iron > regulation

Genes assigned to this bin (1):
- MBI14_g08071_MAGBIO
